AGORA2 Enterococcus caccae ATCC BAA 1240: Cholesterol metabolism
Organism: Enterococcus caccae ATCC BAA 1240
4 reactions and 5 genes.

1. Dimethylallyltranstransferase (DMATT), EC 2.5.1.1
   Dimethylallyl diphosphate + Isopentenyl diphosphate => Geranyl diphosphate + Diphosphate  (cytosol)
   Genes: unknown genes and g.30368.CDS.1119 and unknown gene

2. Geranyltranstransferase (GRTT), EC 2.5.1.10
   Geranyl diphosphate + Isopentenyl diphosphate => Farnesyl diphosphate + Diphosphate  (cytosol)
   Genes: unknown genes and g.30368.CDS.1119

3. Farnesyltranstransferase (FRTT), EC 2.5.1.29
   Farnesyl diphosphate + Isopentenyl diphosphate => 2-trans,6-trans,10-trans-geranylgeranyl diphosphate(3-) + Diphosphate  (cytosol)
   Genes: (g.30368.CDS.1705 or g.30368.CDS.2609) or g.30368.CDS.2624

4. (S)-2,3-epoxysqualene synthase (SSQEPXS), EC 5.4.99.7
   lanosterol => (S)-2,3-epoxysqualene  (cytosol)
   Genes: g.30368.CDS.1370